# Other types of O-glycan biosynthesis - Nocardia huaxiensis
KEGG pathway nhu00514
Organism: Nocardia huaxiensis (Prokaryotes > Bacteria > Actinomycetota > Nocardia)
Projected from a reference pathway through KEGG orthologs, so not all of it need apply to this organism.
Class: Metabolism > Glycan biosynthesis and metabolism

O-linked glycosylation is the attachment of monosaccharides to the hydroxyl groups of amino acids, mostly serine and threonine, and is found in eukaryotes, archaea and bacteria. O-glycans exhibit diverse types of modifications where the innermost monosaccharide is N-acetylgalactosamine (map00512), mannose in mammals (map00515), and others (this map) including N-acetylglucosamine, fucose, glucose, galactose, mannose in yeast and arabinose in plants.

Reactions:
- Dolichyl phosphate D-mannose + [Protein]-L-serine <=> Dolichyl phosphate + G13027 (R07620, EC 2.4.1.109). Catalysed by dolichyl-phosphate-mannose-protein mannosyltransferase: H0264_10020.
